Pathway: RNA degradation - Salarchaeum sp. JOR-1
KEGG pathway salr03018
Organism: Salarchaeum sp. JOR-1 (Prokaryotes > Archaea > Methanobacteriota > Salarchaeum)
Genes are placed on KEGG's reference pathway by orthology. The organism may not use every step.
Class: Genetic Information Processing > Folding, sorting and degradation

[Genes]
  FQU85_08350: phosphopyruvate hydratase [K01689; EC 4.2.1.11]
  FQU85_03160: VacB/RNase II family 3'-5' exoribonuclease [K12573; EC 3.1.13.1]
  FQU85_08320: ribonuclease J [K12574; EC 3.1.-.-]
  dnaK (FQU85_11305): molecular chaperone DnaK [K04043]
  ppk1 (FQU85_07325): polyphosphate kinase 1 [K00937; EC 2.7.4.1]
